Thymidylate biosynthesis in Thermovirga lienii DSM 17291

Genome GCF_000233775.1 (Synergistota); 4 of 7 orthologous groups present.

- NrdD, Anaerobic ribonucleoside-triphosphate reductase (COG1328; EC 1.1.98.6): TLIE_RS06945 (WP_014163484.1, 718 aa)
- Dut, dUTP pyrophosphatase (dUTPase) (COG0756; EC 3.6.1.23): TLIE_RS03705 (WP_014162876.1, 149 aa)
- ThyX, Thymidylate synthase, FAD-dependent (COG1351; EC 2.1.1.148): TLIE_RS03805 (WP_014162896.1, 234 aa)
- Tmk, Thymidylate kinase (COG0125; EC 2.7.4.9): TLIE_RS05610 (WP_041446042.1, 206 aa)
Not found in this genome: Dcd (COG0717), Dut2 (COG4508), ThyA (COG0207)
